Nicotinate and nicotinamide metabolism - Paraburkholderia megapolitana
KEGG pathway pmeg00760
Organism: Paraburkholderia megapolitana (Prokaryotes > Bacteria > Betaproteobacteria > Paraburkholderia)
Derived from the reference map by orthology, which does not show that the pathway is active here.
Class: Metabolism > Metabolism of cofactors and vitamins

NAD biosynthesis, aspartate => quinolinate => NAD (module M00115, complete in this genome):
Step 1: L-Aspartate => Iminoaspartate. L-Aspartate + Oxygen <=> Iminoaspartate + Hydrogen peroxide (R00481, EC 1.4.3.16). Catalysed by L-aspartate oxidase: nadB (FNZ07_29325).
Step 2: Iminoaspartate => Quinolinate. Quinolinate + 2 H2O + Orthophosphate <=> Iminoaspartate + Glycerone phosphate (R04292, EC 2.5.1.72). Catalysed by quinolinate synthase: nadA (FNZ07_29330).
Step 3: Quinolinate => Nicotinate D-ribonucleotide. Nicotinate D-ribonucleotide + Diphosphate + CO2 <=> Quinolinate + 5-Phospho-alpha-D-ribose 1-diphosphate (R03348, EC 2.4.2.19). Catalysed by nicotinate-nucleotide pyrophosphorylase (carboxylating): nadC (FNZ07_23510), nadC (FNZ07_26560).
Step 4: Nicotinate D-ribonucleotide <=> Deamino-NAD+. ATP + Nicotinate D-ribonucleotide <=> Diphosphate + Deamino-NAD+ (R03005, EC 2.7.7.1, 2.7.7.18). Catalysed by nicotinate-nucleotide adenylyltransferase: FNZ07_19445; bifunctional NMN adenylyltransferase/nudix hydrolase: FNZ07_25880.
Step 5: Deamino-NAD+ => NAD+. ATP + Deamino-NAD+ + Ammonia <=> AMP + Diphosphate + NAD+ (R00189, EC 6.3.1.5). Catalysed by NAD+ synthase: nadE (FNZ07_09255). Alternatively: ATP + Deamino-NAD+ + L-Glutamine + H2O <=> AMP + Diphosphate + NAD+ + L-Glutamate (R00257, EC 6.3.5.1). Catalysed by NAD+ synthase (glutamine-hydrolysing): FNZ07_18930.

Nicotinate degradation, nicotinate => fumarate (module M00622, partly present):
Step 1: Nicotinate => 6-Hydroxynicotinate. Nicotinate + H2O + 2 Ferricytochrome <=> 6-Hydroxynicotinate + 2 Ferrocytochrome + 2 H+ (R09473, EC 1.17.2.1). Catalysed by nicotinate dehydrogenase subunit A: FNZ07_07700, FNZ07_24550; nicotinate dehydrogenase subunit B: FNZ07_07705, FNZ07_24545.
Step 2: 6-Hydroxynicotinate => 2,5-Dihydroxypyridine. 6-Hydroxynicotinate + NADH + Oxygen + H+ <=> 2,5-Dihydroxypyridine + NAD+ + CO2 + H2O (R08764, EC 1.14.13.114). Catalysed by 6-hydroxynicotinate 3-monooxygenase: FNZ07_29050.
Step 3: 2,5-Dihydroxypyridine => N-Formylmaleamic acid. Reaction R09125. No gene is listed for this step.
Step 4: N-Formylmaleamic acid => Maleamate. Reaction R09126. No gene is listed for this step.
Step 5: Maleamate => Maleic acid. Reaction R03540. No gene is listed for this step.
Step 6: Maleic acid <=> Fumarate (R01087, EC 5.2.1.1). Catalysed by maleate isomerase: FNZ07_24210.

Further reactions:
- Succinate semialdehyde => Succinate. Succinate semialdehyde + NAD+ + H2O <=> Succinate + NADH + H+ (R00713, EC 1.2.1.16). Catalysed by succinate-semialdehyde dehydrogenase / glutarate-semialdehyde dehydrogenase: gabD (FNZ07_01855), FNZ07_05675, FNZ07_06735.
- Succinate semialdehyde => Succinate. Succinate semialdehyde + NADP+ + H2O <=> Succinate + NADPH + H+ (R00714, EC 1.2.1.16, 1.2.1.79). Catalysed by succinate-semialdehyde dehydrogenase / glutarate-semialdehyde dehydrogenase: gabD, FNZ07_05675, FNZ07_06735.
- 6-Hydroxynicotinate => 6-Oxo-1,4,5,6-tetrahydronicotinate. 6-Hydroxynicotinate + Reduced ferredoxin <=> 6-Oxo-1,4,5,6-tetrahydronicotinate + Oxidized ferredoxin (R03164, EC 1.3.7.1). Catalysed by 6-hydroxynicotinate reductase: FNZ07_07660.
- 6-Oxo-1,4,5,6-tetrahydronicotinate => 2-Formylglutarate. 6-Oxo-1,4,5,6-tetrahydronicotinate + 2 H2O <=> 2-Formylglutarate + Ammonia (R07984, EC 3.5.2.18). Catalysed by enamidase: FNZ07_07695.
- Nicotinate D-ribonucleotide => Nicotinate D-ribonucleoside. Nicotinate D-ribonucleotide + H2O <=> Nicotinate D-ribonucleoside + Orthophosphate (R03346, EC 3.1.3.5). Catalysed by 5'-nucleotidase: FNZ07_30605; 5'/3'-nucleotidase: surE (FNZ07_22280).
- NAD+ => Nicotinamide. NAD+ + H2O <=> Nicotinamide + ADP-ribose (R00102, EC 3.2.2.5). Catalysed by NAD(P)(+) glycohydrolase toxin Tse6: FNZ07_27120.
- Nicotinamide => Nicotinate. Nicotinamide + H2O <=> Nicotinate + Ammonia (R01268, EC 3.5.1.19). Catalysed by nicotinamidase/pyrazinamidase: pncA (FNZ07_22740), pncA (FNZ07_23525).
- Nicotinamide D-ribonucleotide <=> NAD+. ATP + Nicotinamide D-ribonucleotide <=> Diphosphate + NAD+ (R00137, EC 2.7.7.1, 2.7.7.18). Catalysed by nicotinate-nucleotide adenylyltransferase: FNZ07_19445; bifunctional NMN adenylyltransferase/nudix hydrolase: FNZ07_25880.
- NAD+ => NADP+. ATP + NAD+ <=> ADP + NADP+ (R00104, EC 2.7.1.23). Catalysed by NAD+ kinase: FNZ07_16340.
- NAD+ <=> NADP+. NADPH + NAD+ + H+ <=> NADP+ + NADH + H+ (R13176, EC 7.1.1.1). Catalysed by proton-translocating NAD(P)+ transhydrogenase subunit alpha: FNZ07_16150, FNZ07_16155; proton-translocating NAD(P)+ transhydrogenase subunit beta: FNZ07_16160.
- Nicotinamide D-ribonucleotide <=> Nicotinamide. Nicotinamide D-ribonucleotide + Diphosphate <=> Nicotinamide + 5-Phospho-alpha-D-ribose 1-diphosphate (R01271, EC 2.4.2.12). Catalysed by nicotinamide phosphoribosyltransferase: FNZ07_25885.
- Nicotinamide D-ribonucleotide => Nicotinate D-ribonucleotide. Nicotinamide D-ribonucleotide + H2O <=> Nicotinate D-ribonucleotide + Ammonia (R02322, EC 3.5.1.42). Catalysed by nicotinamide-nucleotide amidase: FNZ07_15860.
- Nicotinamide D-ribonucleotide => Nicotinamide-beta-riboside. Nicotinamide D-ribonucleotide + H2O <=> Nicotinamide-beta-riboside + Orthophosphate (R02323, EC 3.1.3.5). Catalysed by 5'-nucleotidase: FNZ07_30605; 5'/3'-nucleotidase: surE.

Compounds on the reference map, across all species:
NAD+; NADP+; Pyruvate; Succinate; L-Aspartate; Glycerone phosphate; Fumarate; Nicotinamide; Propanoate; Succinate semialdehyde; Nicotinate; 4-Aminobutanoate; Nicotinamide D-ribonucleotide; Nicotine; Deamino-NAD+; 2,3-Dimethylmaleate; 6-Hydroxynicotinate; (S)-6-Hydroxynicotine; 2,5-Dihydroxypyridine; Nicotinate D-ribonucleotide; 6-Hydroxypseudooxynicotine; Maleic acid; Maleamate; Methylitaconate; 1-Methylnicotinamide; 2-Methyleneglutarate; (R)-6-Hydroxynicotine; 2,6-Dihydroxypyridine; Nicotinamide-beta-riboside; 2,3,6-Trihydroxypyridine; (2R,3S)-2,3-Dimethylmalate; Quinolinate; 6-Oxo-1,4,5,6-tetrahydronicotinate; Nicotinurate; Iminoaspartate; Nicotinate D-ribonucleoside; N1-Methyl-2-pyridone-5-carboxamide; N1-Methyl-4-pyridone-5-carboxamide; 1-Methylpyrrolinium; 2,6-Dihydroxynicotinate; 2,6-Dihydroxypseudooxynicotine; 4-Methylaminobutyrate; 2,6-Dihydroxy-N-methylmyosmine; Blue pigment; 2-Formylglutarate; (R)-Nicotine; (S)-2-(Hydroxymethyl)glutarate; N-Formylmaleamic acid; 4-Oxo-1-(3-pyridyl)-1-butanone; 3-Succinoylpyridine; 6-Hydroxy-3-succinoylpyridine; Pseudooxynicotine; 3,3'-Bipyridine-2,2',5,5',6,6'-hexol; 5-(N-Methyl-4,5-dihydro-1H-pyrrol-2-yl)pyridin-2-ol; N-Methylmyosmine

Modules complete in this genome:
- NAD biosynthesis, aspartate => quinolinate => NAD (M00115)

Related pathways:
- Citrate cycle (TCA cycle); Alanine, aspartate and glutamate metabolism; Tryptophan metabolism; Pyruvate metabolism; C5-Branched dibasic acid metabolism
